Synthesis of bile acids and bile salts via 7alpha-hydroxycholesterol

Organism: Mus musculus
Source: Reactome R-MMU-193368; GO: bile acid biosynthetic process (GO:0006699)

Inferred computationally, by protein orthology, from the curated human pathway; names of forms and residue numbers follow that pathway's proteins.

Evidence (PubMed): 12543708

Part of: Synthesis of bile acids and bile salts

Steps, following the curated links (steps without a link are placed after those that make their inputs):

(1) CYP27A1 27-hydroxylates 5bCHOL3a,7a,12a-triol
H+ + NADPH + 5bCHOL3a,7a,12a-triol + O2 => NADP+ + 5bCHOL3a,7a,12a,27-tetrol + H2O
Takes place in: mitochondrial matrix
Catalysed by: Cyp27a1, steroid hydroxylase activity
Where:
  5bCHOL3a,7a,12a-triol = 5beta-cholestane-3alpha,7alpha,12alpha-triol
  5bCHOL3a,7a,12a,27-tetrol = 5beta-cholestane-3alpha,7alpha,12alpha,26-tetrol
Evidence (PubMed): 1708392, 9660774, 2019602
Followed by: step 2

(2) 5beta-cholestan-3alpha,7alpha,12alpha,27-tetrol is oxidized to 3alpha,7alpha,12alpha-trihydroxy-5beta-cholestan-27-al
NADP+ + 5bCHOL3a,7a,12a,27-tetrol => H+ + NADPH + 3alpha,7alpha,12alpha-trihydroxy-5beta-cholestan-27-al
Takes place in: mitochondrial matrix
Catalysed by: Cyp27a1, steroid hydroxylase activity
Where:
  3alpha,7alpha,12alpha-trihydroxy-5beta-cholestan-27-al = 3alpha,7alpha,12alpha-trihydroxy-5beta-cholestan-26-al
Evidence (PubMed): 1708392, 9660774
Followed by: step 3

(3) 3alpha,7alpha,12alpha-trihydroxy-5beta-cholestan-27-al is oxidized to 3alpha,7alpha,12alpha-trihydroxy-5beta-cholestanoate (THCA)
H+ + NADPH + O2 + 3alpha,7alpha,12alpha-trihydroxy-5beta-cholestan-27-al => NADP+ + THCA + H2O
Takes place in: mitochondrial matrix
Catalysed by: Cyp27a1, steroid hydroxylase activity
Where:
  THCA = 3alpha,7alpha,12alpha-trihydroxy-5beta-cholestan-26-oic acid
Evidence (PubMed): 1708392, 9660774

(4) THCA is conjugated with Coenzyme A (SLC27A5 BACS)
THCA + ATP + CoA-SH => AMP + 25(R) THCA-CoA + PPi
Takes place in: cytosol
Catalysed by: Slc27a5 [endoplasmic reticulum membrane], long-chain fatty acid-CoA ligase activity (EC 6.2.1.3)
Where:
  CoA-SH = coenzyme A(4-)
  25(R) THCA-CoA = (25R)-3alpha,7alpha,12alpha-trihydroxy-5beta-cholestan-26-oyl-CoA
Evidence (PubMed): 10479480, 10749848, 11980911

(5) THCA is conjugated with Coenzyme A (SLC27A2 VLCS)
THCA + ATP + CoA-SH => AMP + 25(R) THCA-CoA + PPi
Takes place in: cytosol
Catalysed by: Slc27a2 [endoplasmic reticulum membrane], long-chain fatty acid-CoA ligase activity (EC 6.2.1.3)
Evidence (PubMed): 10479480, 10749848, 11980911

(6) 25(R) THCA-CoA => 25(S) THCA-CoA
25(R) THCA-CoA => 25(S) THCA-CoA
Takes place in: peroxisomal matrix
Catalysed by: AMACR, alpha-methylacyl-CoA racemase activity (EC 5.1.99.4)
Where:
  25(S) THCA-CoA = (25S)-3alpha,7alpha,12alpha-trihydroxy-5beta-cholestanoyl-CoA
Evidence (PubMed): 10655068, 7649182, 11060344
Followed by: step 7

(7) 25(S) THCA-CoA + O2 => THCA-CoA + H2O2
25(S) THCA-CoA + O2 => H2O2 + THCA-CoA
Takes place in: peroxisomal matrix
Catalysed by: ACOX2:FAD, acyl-CoA oxidase activity (EC 1.3.3.6)
Where:
  THCA-CoA = 3alpha,7alpha,12alpha-trihydroxy-5beta-cholest-24-en-26-oyl-CoA
  ACOX2:FAD = complex of ACOX2, FAD(3-)
Evidence (PubMed): 8387517, 8943006
Followed by: step 8

(8) 3alpha,7alpha,12alpha-trihydroxy-5beta-cholest-24-enoyl-CoA + H2O => (24R, 25R) 3alpha,7alpha,12alpha,24-tetrahydroxy-5beta-cholestanoyl-CoA
THCA-CoA + H2O => (24R, 25R) 3alpha,7alpha,12alpha,24-tetrahydroxy-5beta-cholestanoyl-CoA
Takes place in: peroxisomal matrix
Catalysed by: HSD17B4 dimer, 3alpha,7alpha,12alpha-trihydroxy-5beta-cholest-24-enoyl-CoA hydratase activity (EC 4.2.1.107)
Where:
  (24R, 25R) 3alpha,7alpha,12alpha,24-tetrahydroxy-5beta-cholestanoyl-CoA = (24R,25R)-3alpha,7alpha,12alpha,24-tetrahydroxy-5beta-cholestan-26-oyl-CoA
  HSD17B4 dimer = complex of 2 HSD17B4(1-736) (Hsd17b4)
Evidence (PubMed): 16766224, 8902629
Followed by: step 9

(9) (24R, 25R) 3alpha,7alpha,12alpha,24-tetrahydroxy-5beta-cholestanoyl-CoA is oxidized to 3alpha,7alpha,12alpha-trihydroxy-5beta-cholest-24-one-CoA
(24R, 25R) 3alpha,7alpha,12alpha,24-tetrahydroxy-5beta-cholestanoyl-CoA + NAD => NADH + 3alpha,7alpha,12alpha-trihydroxy-5beta-cholest-24-one-CoA + H+
Takes place in: peroxisomal matrix
Catalysed by: HSD17B4 dimer, (3S)-3-hydroxyacyl-CoA dehydrogenase (NAD+) activity (EC 1.1.1.35)
Where:
  3alpha,7alpha,12alpha-trihydroxy-5beta-cholest-24-one-CoA = 3alpha,7alpha,12alpha-trihydroxy-24-oxo-5beta-cholestan-26-oyl-CoA
Evidence (PubMed): 16766224, 8902629
Follows, from another pathway: 25(R) TetraHCA-CoA => (24R, 25R) 3alpha,7alpha,12alpha,24-tetrahydroxy-5beta-cholestanoyl-CoA (in Synthesis of bile acids and bile salts via 24-hydroxycholesterol)
Followed by: step 10

(10) 3alpha,7alpha,12alpha-trihydroxy-5beta-cholan-24-one-CoA + CoASH => choloyl-CoA (3alpha,7alpha,12alpha-trihydroxy-5beta-cholan-24-one-CoA) + propionyl CoA
CoA-SH + 3alpha,7alpha,12alpha-trihydroxy-5beta-cholest-24-one-CoA => propionyl CoA + choloyl-CoA
Takes place in: peroxisomal matrix
Catalysed by: Scp2(1-547), propionyl-CoA C2-trimethyltridecanoyltransferase activity (EC 2.3.1.176)
Evidence (PubMed): 10706581, 1703300, 12543708
Followed by: step 11, step 12

(11) Choloyl CoA reacts with glycine or taurine to form glycocholate or taurocholate
choloyl-CoA + Gly, TAU => CoA-SH + cholate bile salts
Takes place in: peroxisomal matrix
Catalysed by: BAAT, acyltransferase activity (EC 2.3)
Where:
  Gly, TAU = any of Gly, TAU
  Gly = glycine zwitterion
  TAU = taurine zwitterion
  cholate bile salts = any of glycocholate, taurocholate
Evidence (PubMed): 10884298, 11980911, 12543708, 8034703

(12) Hydrolysis of choloyl-CoA to cholate and CoASH
choloyl-CoA + H2O => CCA + CoA-SH
Takes place in: peroxisomal matrix
Catalysed by: ACOT8, acyl-CoA hydrolase activity (EC 3.1.2.10)
Where:
  CCA = cholate
Evidence (PubMed): 10092594, 11673457, 12543708

(13) 5beta-cholestan-3alpha, 7alpha-diol is hydroxylated to 5beta-cholestan-3alpha, 7alpha, 26-triol
H+ + NADPH + 5beta-cholestan-3alpha, 7alpha-diol + O2 => NADP+ + H2O + 5beta-cholestan-3alpha,7alpha,26-triol
Takes place in: mitochondrial matrix
Catalysed by: Cyp27a1, steroid hydroxylase activity
Where:
  5beta-cholestan-3alpha, 7alpha-diol = 5beta-cholestane-3alpha,7alpha-diol
  5beta-cholestan-3alpha,7alpha,26-triol = 5beta-cholestane-3alpha,7alpha,26-triol
Evidence (PubMed): 1708392, 9660774, 2019602
Followed by: step 14

(14) 5beta-cholestan-3alpha, 7alpha, 26-triol is oxidized to 3alpha, 7alpha-dihydroxy-5beta-cholestan-26-al
NADP+ + 5beta-cholestan-3alpha,7alpha,26-triol => 3alpha,7alpha-dihydroxy-5beta-cholestan-26-al + H+ + NADPH
Takes place in: mitochondrial matrix
Catalysed by: Cyp27a1, steroid hydroxylase activity
Evidence (PubMed): 1708392, 9660774
Followed by: step 15

(15) 3alpha, 7alpha-dihydroxy-5beta-cholestan-26-al is oxidized to 3alpha, 7alpha-dihydroxy-5beta-cholestanoate (DHCA)
3alpha,7alpha-dihydroxy-5beta-cholestan-26-al + H+ + NADPH + O2 => NADP+ + DHCA + H2O
Takes place in: mitochondrial matrix
Catalysed by: Cyp27a1, steroid hydroxylase activity
Where:
  DHCA = 3alpha,7alpha-dihydroxy-5beta-cholestan-26-oic acid
Evidence (PubMed): 1708392, 9660774

(16) DHCA is conjugated with Coenzyme A (SLC27A2 VLCS)
DHCA + ATP + CoA-SH => AMP + PPi + 25(R) DHCA-CoA
Takes place in: cytosol
Catalysed by: Slc27a2 [endoplasmic reticulum membrane], long-chain fatty acid-CoA ligase activity (EC 6.2.1.3)
Where:
  25(R) DHCA-CoA = 3alpha,7alpha-dihydroxy-5beta-cholestan-26-oyl-CoA
Evidence (PubMed): 10479480, 10749848, 11980911

(17) DHCA is conjugated with Coenzyme A (SLC27A5 BACS)
DHCA + ATP + CoA-SH => AMP + PPi + 25(R) DHCA-CoA
Takes place in: cytosol
Catalysed by: Slc27a5 [endoplasmic reticulum membrane], long-chain fatty acid-CoA ligase activity (EC 6.2.1.3)
Evidence (PubMed): 10479480, 10749848, 11980911

(18) 25(R) DHCA-CoA => 25(S) DHCA-CoA
25(R) DHCA-CoA => 25(S) DHCA-CoA
Takes place in: peroxisomal matrix
Catalysed by: AMACR, alpha-methylacyl-CoA racemase activity (EC 5.1.99.4)
Where:
  25(S) DHCA-CoA = 3alpha,7alpha-dihydroxy-5beta-cholestan-26-oyl-CoA
Evidence (PubMed): 10655068, 7649182, 11060344
Followed by: step 19

(19) 25(S) DHCA-CoA + O2 => 25(S) 3alpha,7alpha-dihydroxy-5beta-cholest-24-enoyl-CoA + H2O2
O2 + 25(S) DHCA-CoA => H2O2 + 3alpha,7alpha-dihydroxy-5beta-cholest-24-enoyl-CoA
Takes place in: peroxisomal matrix
Catalysed by: ACOX2:FAD, acyl-CoA oxidase activity (EC 1.3.3.6)
Evidence (PubMed): 8387517, 8943006
Followed by: step 20

(20) 25(S) 3alpha,7alpha-dihydroxy-5beta-cholest-24-enoyl-CoA + H2O => (24R, 25R) 3alpha,7alpha,24-trihydroxy-5beta-cholestanoyl-CoA
3alpha,7alpha-dihydroxy-5beta-cholest-24-enoyl-CoA + H2O => 3,7,24THCA-CoA
Takes place in: peroxisomal matrix
Catalysed by: HSD17B4 dimer, 3alpha,7alpha,12alpha-trihydroxy-5beta-cholest-24-enoyl-CoA hydratase activity (EC 4.2.1.107)
Where:
  3,7,24THCA-CoA = 3alpha,7alpha,24-trihydroxy-5beta-cholestan-26-oyl-CoA
Evidence (PubMed): 16766224, 8902629
Followed by: step 21

(21) (24R, 25R) 3alpha,7alpha,24-trihydroxy-5beta-cholestanoyl-CoA is oxidized to 3alpha,7alpha-dihydroxy-5beta-cholest-24-one-CoA
NAD + 3,7,24THCA-CoA => 3alpha,7alpha-dihydroxy-5beta-cholest-24-one-CoA + NADH + H+
Takes place in: peroxisomal matrix
Catalysed by: HSD17B4 dimer, (3S)-3-hydroxyacyl-CoA dehydrogenase (NAD+) activity (EC 1.1.1.35)
Where:
  3alpha,7alpha-dihydroxy-5beta-cholest-24-one-CoA = 3alpha,7alpha-dihydroxy-24-oxo-5beta-cholestan-26-oyl-CoA
Evidence (PubMed): 16766224, 8902629
Follows, from another pathway: 3,7,24THCA-CoA => (24R, 25R) 3alpha,7alpha,24-trihydroxy-5beta-cholestanoyl-CoA (in Synthesis of bile acids and bile salts via 24-hydroxycholesterol)
Followed by: step 22

(22) 3alpha,7alpha-dihydroxy-5beta-cholan-24-one-CoA + CoASH => chenodeoxycholoyl-CoA (3alpha,7alpha-dihydroxy-5beta-cholan-24-one-CoA) + propionyl CoA
CoA-SH + 3alpha,7alpha-dihydroxy-5beta-cholest-24-one-CoA => propionyl CoA + chenodeoxycholoyl-CoA
Takes place in: peroxisomal matrix
Catalysed by: Scp2(1-547), propionyl-CoA C2-trimethyltridecanoyltransferase activity (EC 2.3.1.176)
Evidence (PubMed): 10706581, 1703300, 12543708
Followed by: step 23

(23) Chenodeoxycholoyl CoA reacts with glycine or taurine to form glycochenodeoxycholate or taurochenodeoxycholate
Gly, TAU + chenodeoxycholoyl-CoA => chenodeoxycholate bile salts + CoA-SH
Takes place in: peroxisomal matrix
Catalysed by: BAAT, acyltransferase activity (EC 2.3)
Where:
  chenodeoxycholate bile salts = any of glycochenodeoxycholate, taurochenodeoxycholate
  taurochenodeoxycholate = taurochenodeoxycholic acid
Evidence (PubMed): 10884298, 11980911, 12543708, 8034703

(24) CYP7A1 7-hydroxylates CHOL
NADPH [cytosol] + H+ [cytosol] + CHOL [endoplasmic reticulum membrane] + O2 [cytosol] => H2O [cytosol] + 7alpha-hydroxycholesterol [endoplasmic reticulum membrane] + NADP+ [cytosol]
Catalysed by: Cytochrome P450 (CYP7A1 based) [endoplasmic reticulum membrane], cholesterol 7-alpha-monooxygenase activity (EC 1.14.14.23)
Inhibitors (-): NCOA1,2:RXRA:NR1H4:DCA,CDCA,LCHA [nucleoplasm]
Where:
  CHOL = cholesterol
  Cytochrome P450 (CYP7A1 based) = any of CYP7A1, CYP7B1
  NCOA1,2:RXRA:NR1H4:DCA,CDCA,LCHA = complex of NCOA2, RXRA, NR1H4:DCA,CDCA,LCHA, NCOA1
  NR1H4:DCA,CDCA,LCHA = complex of DCA,CDCA,LCHA, NR1H4
  DCA,CDCA,LCHA = any of DCA, CDCA, LCHA
  DCA = deoxycholate
  CDCA = chenodeoxycholate
  LCHA = lithocholate
Evidence (PubMed): 2384150, 12093894, 12543708
Follows, from another pathway: FXR binds bile acids (in Recycling of bile acids and salts)
Followed by: step 25

(25) 7alpha-hydroxycholesterol is oxidized and isomerized to 4-cholesten-7alpha-ol-3-one
7alpha-hydroxycholesterol [endoplasmic reticulum membrane] + NAD [cytosol] => 4CHOL7aOLONE [endoplasmic reticulum membrane] + H+ [cytosol] + NADH [cytosol]
Catalysed by: HSD3B7 [endoplasmic reticulum membrane], 3-beta-hydroxy-Delta5-steroid dehydrogenase (NAD+) activity (EC 1.1.1.145)
Where:
  4CHOL7aOLONE = 7alpha-hydroxycholest-4-en-3-one
Evidence (PubMed): 12679481, 11067870
Followed by: step 29, step 26

(26) CYP8B1 12-hydroxylates 4CHOL7aOLONE
4CHOL7aOLONE [endoplasmic reticulum membrane] + NADPH [cytosol] + H+ [cytosol] + O2 [cytosol] => 4CHOL7a,12aDONE [endoplasmic reticulum membrane] + H2O [cytosol] + NADP+ [cytosol]
Catalysed by: CYP8B1 [endoplasmic reticulum membrane], sterol 12-alpha-hydroxylase activity (EC 1.14.14.139)
Where:
  4CHOL7a,12aDONE = 7alpha,12alpha-dihydroxycholest-4-en-3-one
Evidence (PubMed): 1400444, 10051404
Followed by: step 27

(27) 4-cholesten-7alpha, 12alpha-diol-3-one is reduced to 5beta-cholesten-7alpha, 12alpha-diol-3-one
4CHOL7a,12aDONE [endoplasmic reticulum membrane] + NADPH [cytosol] + H+ [cytosol] => 5beta-cholesten-7alpha, 12alpha-diol-3-one [cytosol] + NADP+ [cytosol]
Catalysed by: AKR1D1 [cytosol], alcohol dehydrogenase (NADP+) activity (EC 1.1.1.2)
Where:
  5beta-cholesten-7alpha, 12alpha-diol-3-one = 7alpha,12alpha-dihydroxy-5beta-cholestan-3-one
Evidence (PubMed): 7508385, 12543708
Followed by: step 28

(28) 5Beta-cholesten-7alpha, 12alpha-diol-3-one is reduced to 5beta-cholestan-3alpha, 7alpha, 12alpha-triol
NADPH + H+ + 5beta-cholesten-7alpha, 12alpha-diol-3-one => 5beta-cholestan-3alpha,7alpha,12alpha-triol + NADP+
Takes place in: cytosol
Catalysed by: Aldo-keto reductase family, alcohol dehydrogenase (NADP+) activity (EC 1.1.1.2)
Where:
  5beta-cholestan-3alpha,7alpha,12alpha-triol = 5beta-cholestane-3alpha,7alpha,12alpha-triol
  Aldo-keto reductase family = any of AKR1C4 (Akr1c6), Homologues of AKR1C1
  Homologues of AKR1C1 = any of AKR1C1 (Akr1c19), AKR1C4 (Akr1c6), AKR1C1 (Akr1cl), AKR1C1 (Akr1c18), AKR1C1 (Akr1c13), AKR1C1 (Akr1c20), AKR1C1 (Akr1c21), AKR1C1 (Akr1c14), AKR1C1 (Akr1c12)
Evidence (PubMed): 12543708, 11158055

(29) 4-cholesten-7alpha-ol-3-one is reduced to 5beta-cholestan-7alpha-ol-3-one
4CHOL7aOLONE [endoplasmic reticulum membrane] + NADPH [cytosol] + H+ [cytosol] => 5beta-cholestan-7alpha-ol-3-one [cytosol] + NADP+ [cytosol]
Catalysed by: AKR1D1 [cytosol], alcohol dehydrogenase (NADP+) activity (EC 1.1.1.2)
Where:
  5beta-cholestan-7alpha-ol-3-one = 7alpha-hydroxy-5beta-cholestan-3-one
Evidence (PubMed): 7508385, 12543708
Followed by: step 30

(30) 5beta-cholestan-7alpha-ol-3-one is reduced to 5beta-cholestan-3alpha, 7alpha-diol
NADPH + H+ + 5beta-cholestan-7alpha-ol-3-one => 5beta-cholestan-3alpha,7alpha-diol + NADP+
Takes place in: cytosol
Catalysed by: Aldo-keto reductase family, alcohol dehydrogenase (NADP+) activity (EC 1.1.1.2)
Where:
  5beta-cholestan-3alpha,7alpha-diol = 5beta-cholestane-3alpha,7alpha-diol
Evidence (PubMed): 12543708, 11158055

(31) ABCB11 transports bile salts from cytosol to extracellular region
H2O [cytosol] + ATP [cytosol] + bile salts [cytosol] => ADP [cytosol] + bile salts [extracellular region] + Pi [cytosol]
Catalysed by: ABCB11 [plasma membrane], ABC-type bile acid transporter activity
Where:
  bile salts = any of GCCA, GCDCA, TCCA, TCDCA
  GCCA = glycocholate
  GCDCA = glycochenodeoxycholate
  TCCA = taurocholate
  TCDCA = taurochenodeoxycholic acid
Evidence (PubMed): 14699511, 12404240, 16039748, 12404239
Follows, from another pathway: NTCP takes up bile salts and Na+ into the liver (in Recycling of bile acids and salts); SLCO1A2 transports (in Recycling of bile acids and salts); Transport (influx) of glycocholate and taurocholate by OATP-C (in Recycling of bile acids and salts); SLCO1B3 transports ALB:(GCCA, TCCA) from extracellular region to cytosol (in Recycling of bile acids and salts); Cytosolic chenodeoxycholoyl-CoA or choloyl-CoA are conjugated with glycine or taurine (in Recycling of bile acids and salts)

Genes (28): Abcb11, Acot8, Acox2, Akr1c12, Akr1c13, Akr1c14, Akr1c18, Akr1c19, Akr1c20, Akr1c21, Akr1c6, Akr1cl, Akr1d1, Amacr, Baat, Cyp27a1, Cyp7a1, Cyp7b1, Cyp8b1, Hsd17b4, Hsd3b7, Ncoa1, Ncoa2, Nr1h4, Rxra, Scp2, Slc27a2, Slc27a5